Propanoyl-CoA degradation in Novosphingobium nitrogenifigens DSM 19370

Class: Metabolic intermediate metabolism. Proteins placed by automatic annotation (unreviewed entries).

Sub-pathway: succinyl-CoA from propanoyl-CoA
Step 1 of 3: propionyl-CoA carboxylase (EC 6.4.1.3). Genes: Y88_2204 (F1Z5F2)
  propanoyl-CoA + hydrogencarbonate + ATP = (S)-methylmalonyl-CoA + ADP + phosphate + H(+) [RHEA:23720]
